Organism: Solemya pervernicosa gill symbiont. Proteins placed by automatic annotation (unreviewed entries).

Member: 3-hydroxyacyl-CoA dehydrogenase (EC 1.1.1.35). Genes: BOW53_15755 (A0A1T2L040)
  a (3S)-3-hydroxyacyl-CoA + NAD(+) = a 3-oxoacyl-CoA + NADH + H(+) [RHEA:22432]

Pathway: fatty acid beta-oxidation (lipid metabolism) in Solemya pervernicosa gill symbiont.
